MapMan bin: Phytohormone action > abscisic acid > perception and signalling > receptor activities > cytoplasm-localized receptor complex > regulatory phosphatase component
Species: Physcomitrium patens
Database: MapMan bin assignment (PLAZA 5.0)
Identifier: 11.1.2.1.1.2
Parent bin: Phytohormone action > abscisic acid > perception and signalling > receptor activities > cytoplasm-localized receptor complex

Genes assigned to this bin (2):
- LOC112284218 (protein phosphatase 2C 51)
- LOC112288133 (protein phosphatase 2C 51)
